# Cytoskeleton organisation > microfilament network

Organism: Lotus japonicus
Source: MapMan bin assignment (PLAZA 5.0)

Cytoskeleton organisation > microfilament network > actin filament protein (12):
Lj1g0001128, Lj1g0001923, Lj1g0015665, Lj1g0016355, Lj1g0020053, Lj1g0021264, Lj2g0011840, Lj3g0015374, Lj3g0021164, Lj4g0021829, Lj5g0007012, Lj6g0015786

Cytoskeleton organisation > microfilament network > actin polymerisation (61):
Lj1g0002127, Lj1g0002828, Lj1g0004813, Lj1g0009942, Lj1g0012360, Lj1g0015797, Lj1g0020458, Lj1g0022745, Lj1g0022782, Lj1g0022920, Lj1g0024364, Lj1g0025836, Lj2g0001519, Lj2g0008449, Lj2g0010143, Lj2g0011083, Lj2g0013182, Lj2g0018069, Lj2g0019728, Lj2g0022344, Lj3g0000844, Lj3g0001622, Lj3g0003917, Lj3g0005915, Lj3g0008493,
Lj3g0011207, Lj3g0015251, Lj3g0015662, Lj3g0019152, Lj3g0022499, Lj4g0000567, Lj4g0001543, Lj4g0003525, Lj4g0004022, Lj4g0005220, Lj4g0005813, Lj4g0007006, Lj4g0007076, Lj4g0010429, Lj4g0013729, Lj4g0013832, Lj4g0014059, Lj4g0015951, Lj4g0017742, Lj4g0019918, Lj4g0020003, Lj4g0027609, Lj5g0005178, Lj5g0008423, Lj5g0011067,
Lj5g0011658, Lj5g0015952, Lj5g0020353, Lj5g0026456, Lj6g0012752, Lj6g0017146, Lj6g0019726, Lj6g0020536, Lj6g0025972, LjContig00081g0018909, LjContig00272g0014747

Cytoskeleton organisation > microfilament network > actin organisation (5):
- Lj1g0016957
- Lj1g0027431
- Lj6g0013688
- Lj6g0028114
- LjContig00564g0012359

Cytoskeleton organisation > microfilament network > myosin microfilament-based motor protein activities (26):
Lj1g0008175, Lj1g0012332, Lj1g0016910, Lj1g0024770, Lj1g0027248, Lj2g0009687, Lj2g0016818, Lj3g0006167, Lj3g0006465, Lj3g0008611, Lj3g0021160, Lj4g0001127, Lj4g0003401, Lj4g0006759, Lj4g0012513, Lj4g0013415, Lj5g0000503, Lj5g0002637, Lj5g0006945, Lj5g0016610, Lj5g0019344, Lj5g0022163, Lj5g0022242, Lj6g0003087, Lj6g0004666,
LjContig00141g0020815

Cytoskeleton organisation > microfilament network > actin-membrane compartment interaction (14):
LjContig00408g0026946 Lj5g0008537 Lj1g0018997 Lj4g0002966 LjContig00408g0023554 Lj1g0023364 Lj1g0004553 Lj6g0013783 Lj5g0015567 Lj1g0022472 LjContig00141g0000012 Lj5g0004600 Lj1g0012223 Lj2g0002242

Identifier: 20.2
Parent bin: Cytoskeleton organisation
Child terms with annotated genes: Cytoskeleton organisation > microfilament network > actin filament protein (12); Cytoskeleton organisation > microfilament network > actin polymerisation (61); Cytoskeleton organisation > microfilament network > actin organisation (5); Cytoskeleton organisation > microfilament network > myosin microfilament-based motor protein activities (26); Cytoskeleton organisation > microfilament network > actin-membrane compartment interaction (14)
